# Solute transport > channels > chloride anion channel (VCCN)

Organism: Ananas comosus
Source: MapMan bin assignment (PLAZA 5.0)

Genes assigned to this bin (1):
- Aco019604

Identifier: 24.3.8
Parent bin: Solute transport > channels
